Organism: Solanum tuberosum
Source: MapMan bin assignment (Mercator4 v7, UniTato)

Genes assigned to this bin (2):
- Soltu.DM.01G050710
- Soltu.DM.03G030430

MapMan bin: 14 > 5 > 1 > 2 > 11
Identifier: 14.5.1.2.11
Parent bin: RNA biosynthesis > DNA-binding transcriptional regulation > basic DNA-binding domain > basic helix-loop-helix (bHLH) domain
